Pentose and glucuronate interconversions - Tissierella sp. MB52-C2
KEGG pathway tiz00040
Organism: Tissierella sp. MB52-C2 (Prokaryotes > Bacteria > other Bacillota > Tissierella)
Genes are placed on KEGG's reference pathway by orthology. The organism may not use every step.
Class: Metabolism > Carbohydrate metabolism

[Reactions]
D-Ribulose 5-phosphate <=> D-Xylulose 5-phosphate (R01529, EC 5.1.3.1). Catalysed by ribulose-phosphate 3-epimerase: rpe (RBU61_08715).
D-Ribulose 1-phosphate <=> Glycerone phosphate + Glycolaldehyde (R12696, EC 4.1.2.17). Catalysed by L-fuculose-phosphate aldolase: RBU61_10025.
